Pathway: Cysteine and methionine metabolism - Maridesulfovibrio salexigens
KEGG pathway dsa00270
Organism: Maridesulfovibrio salexigens (Prokaryotes > Bacteria > Thermodesulfobacteriota > Maridesulfovibrio)
The steps and any description are KEGG's general ones. This genome's genes are matched to them by orthology.
Class: Metabolism > Amino acid metabolism

Cysteine and methionine are sulfur-containing amino acids. Cysteine is synthesized from serine through different pathways in different organism groups. In bacteria and plants, cysteine is converted from serine (via acetylserine) by transfer of hydrogen sulfide. In animals, methionine-derived homocysteine is used as sulfur source and its condensation product with serine (cystathionine) is converted to cysteine. Cysteine is metabolized to pyruvate in multiple routes. Methionine is an essential amino acid, which animals cannot synthesize. In bacteria and plants, methionine is synthesized from aspartate. S-Adenosylmethionine (SAM), synthesized from methionine and ATP, is a methyl group donor in many important transfer reactions including DNA methylation for regulation of gene expression. SAM may also be used to regenerate methionine in the methionine salvage pathway.

Cysteine biosynthesis, serine => cysteine (module M00021, complete in this genome)
1) L-Serine <=> O-Acetyl-L-serine. L-Serine + Acetyl-CoA <=> O-Acetyl-L-serine + CoA (R00586, EC 2.3.1.30). Catalysed by serine O-acetyltransferase: Desal_0137.
2) O-Acetyl-L-serine + Hydrogen sulfide => L-Cysteine. O-Acetyl-L-serine + Hydrogen sulfide <=> L-Cysteine + Acetate (R00897, EC 2.5.1.47). Catalysed by cysteine synthase: Desal_0136.

Methionine biosynthesis, aspartate => homoserine => methionine (module M00017, partly present)
1) L-Aspartate => 4-Phospho-L-aspartate. ATP + L-Aspartate <=> ADP + 4-Phospho-L-aspartate (R00480, EC 2.7.2.4). Catalysed by aspartate kinase: Desal_1997.
2) 4-Phospho-L-aspartate => L-Aspartate 4-semialdehyde. L-Aspartate 4-semialdehyde + Orthophosphate + NADP+ <=> 4-Phospho-L-aspartate + NADPH + H+ (R02291, EC 1.2.1.11). Catalysed by aspartate-semialdehyde dehydrogenase: Desal_2301.
3) L-Aspartate 4-semialdehyde <=> L-Homoserine. L-Homoserine + NAD+ <=> L-Aspartate 4-semialdehyde + NADH + H+ (R01773, EC 1.1.1.3). Catalysed by homoserine dehydrogenase: Desal_2440. Alternatively: L-Homoserine + NADP+ <=> L-Aspartate 4-semialdehyde + NADPH + H+ (R01775, EC 1.1.1.3). Catalysed by homoserine dehydrogenase: Desal_2440.
4) L-Homoserine <=> O-Succinyl-L-homoserine. Reaction R01777. No gene is listed for this step.
5) O-Succinyl-L-homoserine => L-Cystathionine. Reaction R03260. No gene is listed for this step.
6) From the product of step 3: L-Homoserine => O-Phospho-L-homoserine. Reaction R01771. No gene is listed for this step.
7) O-Phospho-L-homoserine => L-Cystathionine. Reaction R13363. No gene is listed for this step.
8) L-Cystathionine => L-Homocysteine. L-Cystathionine + H2O <=> L-Homocysteine + Ammonia + Pyruvate (R01286, EC 4.4.1.13). Catalysed by cysteine-S-conjugate beta-lyase: Desal_0808.
9) L-Homocysteine => L-Methionine. 5-Methyltetrahydrofolate + L-Homocysteine <=> Tetrahydrofolate + L-Methionine (R00946, EC 2.1.1.13). Catalysed by 5-methyltetrahydrofolate--homocysteine methyltransferase: Desal_3661. Alternatively: 5-Methyltetrahydropteroyltri-L-glutamate + L-Homocysteine <=> Tetrahydropteroyltri-L-glutamate + L-Methionine (R04405, EC 2.1.1.14). Catalysed by 5-methyltetrahydropteroyltriglutamate--homocysteine methyltransferase: Desal_0813.

Cysteine biosynthesis, methionine => cysteine (module M00609, partly present)
1) L-Methionine => S-Adenosyl-L-methionine. Orthophosphate + Diphosphate + S-Adenosyl-L-methionine <=> ATP + L-Methionine + H2O (R00177, EC 2.5.1.6). Catalysed by S-adenosylmethionine synthetase: Desal_1278.
2) S-Adenosyl-L-methionine => S-Adenosyl-L-homocysteine. Reaction R10404. No gene is listed for this step.
3) S-Adenosyl-L-homocysteine => S-Ribosyl-L-homocysteine. S-Adenosyl-L-homocysteine + H2O <=> S-Ribosyl-L-homocysteine + Adenine (R00194, EC 3.2.2.9). Catalysed by adenosylhomocysteine nucleosidase: Desal_3751.
4) S-Ribosyl-L-homocysteine => L-Homocysteine. S-Ribosyl-L-homocysteine <=> (S)-4,5-Dihydroxypentane-2,3-dione + L-Homocysteine (R01291, EC 4.4.1.21). Catalysed by S-ribosylhomocysteine lyase: Desal_3750.
5) L-Homocysteine => L-Cystathionine. Reaction R10305. No gene is listed for this step.
6) L-Cystathionine <=> L-Cysteine. Reaction R01001. No gene is listed for this step.

Further reactions
  5'-Methylthioadenosine => 5-Methylthio-D-ribose. 5'-Methylthioadenosine + H2O <=> Adenine + 5-Methylthio-D-ribose (R01401, EC 3.2.2.9). Catalysed by adenosylhomocysteine nucleosidase: Desal_3751.
  5'-Methylthioadenosine => S-Methyl-5-thio-D-ribose 1-phosphate. 5'-Methylthioadenosine + Orthophosphate <=> Adenine + S-Methyl-5-thio-D-ribose 1-phosphate (R01402, EC 2.4.2.28). Catalysed by 5'-methylthioadenosine phosphorylase: Desal_1601; purine-nucleoside/S-methyl-5'-thioadenosine phosphorylase / adenosine deaminase: Desal_3714.
  S-Methyl-5-thio-D-ribose 1-phosphate <=> S-Methyl-5-thio-D-ribulose 1-phosphate (R04420, EC 5.3.1.23). Catalysed by methylthioribose-1-phosphate isomerase: Desal_1026.
  S-Adenosyl-L-homocysteine => L-Homocysteine. S-Adenosyl-L-homocysteine + H2O <=> Adenosine + L-Homocysteine (R00192, EC 3.13.2.1). Catalysed by adenosylhomocysteinase: Desal_3077.
  5'-Methylthioadenosine => 5'-S-Methyl-5'-thioinosine. 5'-Methylthioadenosine + H2O <=> 5'-S-Methyl-5'-thioinosine + Ammonia (R09660, EC 3.5.4.31). Catalysed by 5-methylthioadenosine/S-adenosylhomocysteine deaminase: Desal_1600.
  L-Aspartate 4-semialdehyde => L-Homocysteine. Hydrogen sulfide + L-Aspartate 4-semialdehyde + 2 Reduced ferredoxin + 2 H+ <=> L-Homocysteine + H2O + 2 Oxidized ferredoxin (R12505, EC 2.8.1.16). Catalysed by L-aspartate semialdehyde sulfurtransferase: Desal_3782; L-aspartate semialdehyde sulfurtransferase ferredoxin: Desal_2009.
  S-Inosyl-L-homocysteine => S-Adenosyl-L-homocysteine. S-Adenosyl-L-homocysteine + H2O <=> S-Inosyl-L-homocysteine + Ammonia (R00193, EC 3.5.4.28). Catalysed by 5-methylthioadenosine/S-adenosylhomocysteine deaminase: Desal_1600.
  2-Oxobutanoate <=> (S)-2-Aminobutanoate. (S)-2-Aminobutanoate + 2-Oxoglutarate <=> 2-Oxobutanoate + L-Glutamate (R10991, EC 2.6.1.42). Catalysed by branched-chain amino acid aminotransferase: Desal_2302, Desal_2437.
  L-Cysteine <=> Pyruvate. L-Cysteine + H2O <=> Hydrogen sulfide + Pyruvate + Ammonia (R00782, EC 4.4.1.13). Catalysed by cysteine-S-conjugate beta-lyase: Desal_0808.
  3-Sulfino-L-alanine => 3-Sulfinylpyruvate. 3-Sulfino-L-alanine + 2-Oxoglutarate <=> 3-Sulfinylpyruvate + L-Glutamate (R02619, EC 2.6.1.1). Catalysed by aspartate aminotransferase: Desal_3772; aspartate aminotransferase: Desal_3407.
  L-Cysteine <=> Mercaptopyruvate. L-Cysteine + 2-Oxoglutarate <=> Mercaptopyruvate + Glutamate (R00896, EC 2.6.1.1). Catalysed by aspartate aminotransferase: Desal_3772; aspartate aminotransferase: Desal_3407.
  L-Cysteate <=> 3-Sulfopyruvate. L-Cysteate + 2-Oxoglutarate <=> 3-Sulfopyruvate + L-Glutamate (R02433, EC 2.6.1.1). Catalysed by aspartate aminotransferase: Desal_3772; aspartate aminotransferase: Desal_3407.
  D-Cysteine => Pyruvate. D-Cysteine + H2O <=> Hydrogen sulfide + Ammonia + Pyruvate (R01874, EC 4.4.1.15). Catalysed by D-cysteine desulfhydrase: Desal_1391.
  L-Cystine => Thiocysteine. L-Cystine + H2O <=> Pyruvate + Ammonia + Thiocysteine (R02408, EC 4.4.1.13). Catalysed by cysteine-S-conjugate beta-lyase: Desal_0808.
  L-Serine => Dehydroalanine. L-Serine <=> Dehydroalanine + H2O (R00590, EC 4.3.1.17). Catalysed by L-serine dehydratase: Desal_0783, Desal_2312.
  O-Phospho-L-serine => L-Cysteine. O-Phospho-L-serine + Hydrogen sulfide <=> L-Cysteine + Orthophosphate (R07274, EC 2.5.1.47). Catalysed by cysteine synthase: Desal_0136.

Other genes on the map
  Desal_2761: purine or other phosphorylase family 1

Modules complete in this genome
  Cysteine biosynthesis, serine => cysteine (M00021)
